Coenzyme metabolism > chlorophyll metabolism > chlorophyll homeostasis > regulatory factor (BCM)
Allium sativum, MapMan bin assignment (PLAZA 5.0)

Identifier: 7.13.3.1
Parent bin: Coenzyme metabolism > chlorophyll metabolism > chlorophyll homeostasis

Genes assigned to this bin (2):
- Asa5G04393
- Asa5G04388
